RNA polymerase - Micromonospora chalcea
KEGG pathway mchl03020
Organism: Micromonospora chalcea (Prokaryotes > Bacteria > Actinomycetota > Micromonospora)
Derived from the reference map by orthology, which does not show that the pathway is active here.
Class: Genetic Information Processing > Transcription

Genes
* PVK74_17830: DNA-directed RNA polymerase subunit beta [K03043; EC 2.7.7.6]
* PVK74_17825: DNA-directed RNA polymerase subunit beta' [K03046; EC 2.7.7.6]
* PVK74_17640: DNA-directed RNA polymerase subunit alpha [K03040; EC 2.7.7.6]
* rpoZ (PVK74_02470): DNA-directed RNA polymerase subunit omega [K03060; EC 2.7.7.6]
